Regulon: Cagra.4006s0023 targets (part 2 of 2)
Species: Capsella grandiflora
Database: PlantRegMap
Method: promoter motif matches that lie in conserved elements or pass the FunTFBS conservation filter

Targets with a motif in a conserved element, continued:
Cagra.2240s0009, Cagra.4395s0029, Cagra.5742s0008, Cagra.1361s0024, Cagra.2350s0068, Cagra.1113s0009, Cagra.1744s0016, Cagra.6845s0004, Cagra.0050s0027, Cagra.2350s0025, Cagra.0050s0071, Cagra.0891s0088, Cagra.2315s0006, Cagra.2925s0026, Cagra.4222s0006, Cagra.2383s0003, Cagra.1383s0082, Cagra.0824s0031, Cagra.2492s0001, Cagra.1561s0057, Cagra.1390s0019, Cagra.1085s0026, Cagra.7167s0016, Cagra.0007s0068, Cagra.6197s0009,
Cagra.0026s0036, Cagra.0844s0047, Cagra.3501s0064, Cagra.0096s0033, Cagra.8632s0003, Cagra.0716s0069, Cagra.0495s0065, Cagra.5392s0004, Cagra.11546s0014, Cagra.24333s0007, Cagra.15046s0001, Cagra.1103s0004, Cagra.4395s0212, Cagra.2238s0050, Cagra.1131s0025, Cagra.3373s0005, Cagra.1301s0011, Cagra.0316s0069, Cagra.0090s0005, Cagra.1642s0036, Cagra.1504s0052, Cagra.3474s0017, Cagra.4734s0006, Cagra.4553s0020, Cagra.3793s0015,
Cagra.0255s0025, Cagra.1968s0141, Cagra.10962s0002, Cagra.1663s0007, Cagra.6160s0009, Cagra.0925s0056, Cagra.1725s0115, Cagra.3364s0002, Cagra.0402s0079, Cagra.0946s0049, Cagra.0926s0065, Cagra.0133s0058, Cagra.0133s0084, Cagra.15036s0034, Cagra.18779s0001, Cagra.13389s0004, Cagra.8967s0003, Cagra.2961s0039, Cagra.2471s0034, Cagra.0537s0004, Cagra.14133s0001, Cagra.4627s0003, Cagra.0120s0005, Cagra.0608s0013, Cagra.5163s0008,
Cagra.0316s0033, Cagra.0117s0017, Cagra.1261s0024, Cagra.1822s0053, Cagra.1671s0327, Cagra.0380s0018, Cagra.1742s0041, Cagra.2848s0006, Cagra.1157s0030, Cagra.2428s0011, Cagra.2542s0004, Cagra.0248s0117, Cagra.0824s0036, Cagra.0447s0015, Cagra.2991s0046, Cagra.1365s0002, Cagra.1968s0059, Cagra.2350s0011, Cagra.2261s0016, Cagra.2350s0055, Cagra.0380s0083, Cagra.1696s0055, Cagra.0698s0010, Cagra.1433s0006, Cagra.20869s0002,
Cagra.2350s0047, Cagra.0736s0034, Cagra.1961s0061, Cagra.2761s0004, Cagra.17108s0002, Cagra.0716s0079, Cagra.0495s0039, Cagra.0027s0003, Cagra.1843s0001, Cagra.2913s0008, Cagra.20869s0004, Cagra.2524s0003, Cagra.10221s0022, Cagra.0083s0003, Cagra.1671s0059, Cagra.0787s0007, Cagra.1838s0025, Cagra.14155s0001, Cagra.1891s0014, Cagra.1952s0032, Cagra.0824s0074, Cagra.1504s0067, Cagra.1189s0008, Cagra.0982s0001, Cagra.4237s0016,
Cagra.1305s0031, Cagra.6748s0005, Cagra.9616s0004, Cagra.6943s0011, Cagra.0568s0188, Cagra.20893s0008, Cagra.0239s0013, Cagra.1838s0033, Cagra.0342s0051, Cagra.23907s0004, Cagra.6170s0005, Cagra.0925s0076, Cagra.4395s0090, Cagra.1796s0008, Cagra.0083s0005, Cagra.0736s0037, Cagra.5954s0014, Cagra.0799s0012, Cagra.0558s0001, Cagra.4138s0040, Cagra.1508s0154, Cagra.1905s0003, Cagra.6767s0001, Cagra.6594s0019, Cagra.2098s0073,
Cagra.1725s0046, Cagra.15509s0001, Cagra.0876s0002, Cagra.9514s0005, Cagra.1721s0002, Cagra.6133s0030, Cagra.2151s0008, Cagra.13768s0012, Cagra.2350s0018, Cagra.0596s0008, Cagra.5416s0004, Cagra.6333s0005, Cagra.3924s0010, Cagra.0487s0005, Cagra.3501s0043, Cagra.18121s0004, Cagra.4395s0132, Cagra.10399s0011, Cagra.1952s0026, Cagra.1194s0025, Cagra.1777s0008, Cagra.2662s0005, Cagra.0799s0109, Cagra.1632s0025, Cagra.3359s0003,
Cagra.1714s0011, Cagra.1595s0007, Cagra.1310s0008, Cagra.10221s0015, Cagra.4909s0036, Cagra.2519s0059, Cagra.1561s0046, Cagra.0764s0003, Cagra.0612s0088, Cagra.4669s0005, Cagra.2238s0040, Cagra.0824s0044, Cagra.1226s0105, Cagra.0202s0023, Cagra.3356s0077, Cagra.6160s0037, Cagra.6952s0004, Cagra.9536s0001, Cagra.0534s0027, Cagra.3501s0016, Cagra.3782s0008, Cagra.0050s0015, Cagra.7974s0002, Cagra.0926s0103, Cagra.2240s0034,
Cagra.1036s0007, Cagra.1838s0036, Cagra.2240s0047, Cagra.6133s0033, Cagra.5120s0016, Cagra.11502s0004, Cagra.2350s0082, Cagra.1225s0094, Cagra.0450s0001, Cagra.0147s0021, Cagra.0622s0004, Cagra.2374s0062, Cagra.0154s0037, Cagra.0926s0013, Cagra.3790s0004, Cagra.1838s0009, Cagra.1361s0016, Cagra.0418s0016, Cagra.1225s0007, Cagra.0202s0054, Cagra.0712s0024, Cagra.20893s0007, Cagra.1225s0041, Cagra.4610s0002, Cagra.0316s0030,
Cagra.7529s0001, Cagra.0495s0062, Cagra.6845s0056, Cagra.0380s0017, Cagra.0664s0079, Cagra.1508s0029, Cagra.2350s0073, Cagra.7793s0006, Cagra.2197s0020, Cagra.6254s0015, Cagra.5650s0001, Cagra.1372s0030, Cagra.0083s0002, Cagra.0993s0014, Cagra.0154s0028, Cagra.1961s0044, Cagra.0338s0020, Cagra.7365s0002, Cagra.1968s0101, Cagra.12398s0008, Cagra.0434s0053, Cagra.0690s0044, Cagra.1361s0005, Cagra.1194s0004, Cagra.2238s0055,
Cagra.1562s0020, Cagra.5120s0009, Cagra.2774s0014, Cagra.2637s0005, Cagra.1961s0023, Cagra.5954s0005, Cagra.1626s0057, Cagra.3356s0040, Cagra.2418s0024, Cagra.2913s0001, Cagra.1125s0010, Cagra.2186s0002, Cagra.0618s0010, Cagra.0167s0009, Cagra.3356s0073, Cagra.3501s0045, Cagra.1195s0008, Cagra.0891s0049, Cagra.4031s0015, Cagra.0551s0060, Cagra.5497s0017, Cagra.8452s0002, Cagra.1968s0051, Cagra.0736s0023, Cagra.2623s0008,
Cagra.1361s0036, Cagra.6657s0002, Cagra.1629s0073, Cagra.0736s0024, Cagra.4909s0047, Cagra.1582s0001, Cagra.1629s0016, Cagra.0244s0004, Cagra.0698s0009, Cagra.23907s0011, Cagra.14891s0005, Cagra.2625s0005, Cagra.1013s0031, Cagra.4003s0026, Cagra.2622s0049, Cagra.0430s0017, Cagra.1569s0004, Cagra.1561s0007, Cagra.1670s0008, Cagra.3517s0027, Cagra.1033s0005, Cagra.1211s0001, Cagra.1080s0016, Cagra.2306s0035, Cagra.6757s0004,
Cagra.3745s0024, Cagra.0483s0032, Cagra.3641s0018, Cagra.0133s0007, Cagra.5641s0057, Cagra.0537s0028, Cagra.3527s0042, Cagra.1535s0009, Cagra.11546s0007, Cagra.0698s0022, Cagra.1036s0044, Cagra.0578s0085, Cagra.0851s0003, Cagra.6594s0020, Cagra.1671s0317, Cagra.1961s0066, Cagra.1671s0189, Cagra.2104s0004, Cagra.0202s0005, Cagra.8874s0001, Cagra.11598s0001, Cagra.1822s0078, Cagra.2093s0011, Cagra.2776s0022, Cagra.1078s0005,
Cagra.9908s0003, Cagra.0834s0050, Cagra.0897s0042, Cagra.0917s0021, Cagra.0799s0084, Cagra.8967s0007, Cagra.3782s0002, Cagra.3519s0014, Cagra.2968s0010, Cagra.5059s0005, Cagra.6263s0004, Cagra.0888s0021, Cagra.5414s0004, Cagra.4395s0112, Cagra.1671s0008, Cagra.1670s0004, Cagra.0876s0023, Cagra.0753s0006, Cagra.1671s0318, Cagra.6254s0025, Cagra.6677s0003, Cagra.6133s0013, Cagra.1383s0001, Cagra.9490s0014, Cagra.0683s0010,
Cagra.1226s0100, Cagra.1508s0028, Cagra.0808s0012, Cagra.1393s0003, Cagra.2098s0025, Cagra.0202s0051, Cagra.0779s0010, Cagra.9501s0009, Cagra.3501s0136, Cagra.1671s0084, Cagra.16630s0007, Cagra.0487s0014, Cagra.2306s0026, Cagra.0389s0006, Cagra.1036s0070, Cagra.1561s0063, Cagra.0635s0010, Cagra.1850s0024, Cagra.1642s0042, Cagra.4849s0017, Cagra.2350s0097, Cagra.0568s0216, Cagra.2858s0001, Cagra.7458s0007, Cagra.3217s0016,
Cagra.8209s0005, Cagra.0402s0011, Cagra.0123s0002, Cagra.1508s0138, Cagra.1725s0103, Cagra.0684s0009, Cagra.1361s0064, Cagra.0483s0028, Cagra.2238s0019, Cagra.0096s0066, Cagra.0389s0001, Cagra.0056s0004, Cagra.1629s0003, Cagra.1597s0017, Cagra.21096s0001, Cagra.2515s0048, Cagra.0228s0060, Cagra.0860s0003, Cagra.0605s0013, Cagra.0562s0019, Cagra.2350s0032, Cagra.3501s0058, Cagra.1043s0035, Cagra.9785s0006, Cagra.0684s0012,
Cagra.5222s0008, Cagra.2455s0002, Cagra.1398s0006, Cagra.5647s0005, Cagra.1036s0014, Cagra.4399s0001, Cagra.0946s0032, Cagra.2519s0021, Cagra.0917s0042, Cagra.4701s0011, Cagra.1062s0010, Cagra.0096s0050, Cagra.0891s0022, Cagra.8576s0002, Cagra.0596s0055, Cagra.7053s0018, Cagra.1671s0051, Cagra.0418s0021, Cagra.2519s0050, Cagra.0712s0031, Cagra.1642s0094, Cagra.1383s0074, Cagra.0824s0043, Cagra.0487s0021, Cagra.8874s0006,
Cagra.0605s0080, Cagra.6254s0013, Cagra.1216s0013, Cagra.2622s0045, Cagra.6054s0005, Cagra.0316s0007, Cagra.0542s0058, Cagra.1671s0290, Cagra.1704s0003, Cagra.1742s0031, Cagra.0007s0026, Cagra.1914s0032, Cagra.4093s0018, Cagra.0839s0007, Cagra.0698s0028, Cagra.6943s0012, Cagra.3517s0039, Cagra.0844s0030, Cagra.0239s0026, Cagra.1085s0072, Cagra.6049s0003, Cagra.1850s0039, Cagra.0402s0062, Cagra.10304s0007, Cagra.1043s0019,
Cagra.3834s0008, Cagra.2104s0002, Cagra.0686s0017, Cagra.0202s0027, Cagra.2026s0011, Cagra.0821s0005, Cagra.2097s0026, Cagra.0605s0001, Cagra.1725s0105, Cagra.1642s0045, Cagra.4091s0019, Cagra.1960s0008, Cagra.13056s0003, Cagra.0799s0093, Cagra.0001s0019, Cagra.3356s0067, Cagra.1194s0040, Cagra.0812s0009, Cagra.2848s0076, Cagra.4031s0019, Cagra.1968s0155, Cagra.4909s0001, Cagra.15036s0013, Cagra.2637s0008, Cagra.0753s0021,
Cagra.7414s0002, Cagra.0834s0047, Cagra.1525s0002, Cagra.0434s0025, Cagra.1085s0071, Cagra.16771s0001, Cagra.3517s0035, Cagra.6170s0008, Cagra.2494s0002, Cagra.2231s0001, Cagra.1671s0065, Cagra.0698s0019, Cagra.0650s0010, Cagra.5120s0015, Cagra.4686s0002, Cagra.0605s0069, Cagra.0268s0008, Cagra.14503s0003, Cagra.4395s0178, Cagra.1383s0085, Cagra.0133s0042, Cagra.4923s0002, Cagra.1968s0092, Cagra.0542s0031, Cagra.1850s0020,
Cagra.0946s0004, Cagra.0430s0019, Cagra.3527s0020, Cagra.6254s0026, Cagra.1981s0014, Cagra.0104s0026, Cagra.0228s0058, Cagra.3517s0040, Cagra.13596s0001, Cagra.0259s0001, Cagra.15822s0010, Cagra.1757s0023, Cagra.1642s0085, Cagra.3527s0041, Cagra.3356s0068, Cagra.0799s0049, Cagra.25489s0004, Cagra.5557s0007, Cagra.1225s0006, Cagra.0084s0022, Cagra.2097s0027, Cagra.0050s0099, Cagra.2516s0019, Cagra.1399s0010, Cagra.10221s0008,
Cagra.1953s0001, Cagra.1361s0035, Cagra.5647s0024, Cagra.4456s0003, Cagra.0239s0022, Cagra.0925s0063, Cagra.9457s0003, Cagra.0133s0068, Cagra.0154s0013, Cagra.0712s0018, Cagra.0086s0012, Cagra.4205s0014, Cagra.1822s0023, Cagra.0631s0006, Cagra.0736s0013, Cagra.4079s0002, Cagra.12398s0005, Cagra.1508s0091, Cagra.0605s0025, Cagra.0277s0012, Cagra.0380s0027, Cagra.22718s0003, Cagra.2240s0042, Cagra.1189s0019, Cagra.0594s0006,
Cagra.1226s0039, Cagra.0133s0022, Cagra.1508s0062, Cagra.0578s0025, Cagra.0876s0027, Cagra.3356s0016, Cagra.7526s0021, Cagra.0342s0046, Cagra.0698s0021, Cagra.3775s0003, Cagra.4237s0017, Cagra.0083s0012, Cagra.8418s0002, Cagra.0664s0071, Cagra.9536s0002, Cagra.1080s0004, Cagra.2197s0019, Cagra.0288s0007, Cagra.2991s0047, Cagra.1695s0015, Cagra.0216s0011, Cagra.0248s0044, Cagra.1582s0006, Cagra.2350s0045, Cagra.0753s0009,
Cagra.2383s0010, Cagra.0239s0045, Cagra.1912s0005, Cagra.0301s0081, Cagra.4003s0007, Cagra.1772s0033, Cagra.0133s0034, Cagra.0084s0043, Cagra.0596s0062, Cagra.6160s0007, Cagra.6594s0008, Cagra.0056s0008, Cagra.4395s0213, Cagra.4701s0005, Cagra.0007s0094, Cagra.6160s0036, Cagra.0117s0014, Cagra.2515s0040, Cagra.5118s0008, Cagra.4962s0001, Cagra.3346s0013, Cagra.0003s0007, Cagra.0179s0003, Cagra.1671s0310, Cagra.10745s0007,
Cagra.4227s0002, Cagra.4093s0022, Cagra.0404s0010, Cagra.0084s0064, Cagra.0897s0032, Cagra.2834s0001, Cagra.3807s0020, Cagra.6254s0022, Cagra.0086s0059, Cagra.1696s0056, Cagra.1504s0012, Cagra.0691s0006, Cagra.4701s0010, Cagra.1226s0012, Cagra.2625s0002, Cagra.4122s0003, Cagra.1582s0011, Cagra.2381s0019, Cagra.2350s0070, Cagra.4093s0026, Cagra.3598s0004, Cagra.4243s0012, Cagra.2991s0041, Cagra.3467s0054, Cagra.0402s0023,
Cagra.1945s0003, Cagra.1671s0363, Cagra.2552s0027, Cagra.4399s0010, Cagra.0925s0048, Cagra.2799s0004, Cagra.0812s0019, Cagra.4395s0179, Cagra.2935s0001, Cagra.3474s0010, Cagra.10726s0003, Cagra.0003s0038, Cagra.3356s0074, Cagra.4610s0006, Cagra.0824s0013, Cagra.2920s0004, Cagra.0567s0002, Cagra.1393s0002, Cagra.1226s0042, Cagra.2097s0004, Cagra.1671s0308, Cagra.1195s0018, Cagra.9801s0010, Cagra.0698s0016, Cagra.0824s0114,
Cagra.4214s0002, Cagra.2252s0007, Cagra.0316s0075, Cagra.2453s0004, Cagra.0427s0002, Cagra.3598s0008, Cagra.4395s0059, Cagra.2098s0072, Cagra.1725s0002, Cagra.0876s0018, Cagra.6133s0036, Cagra.0050s0110, Cagra.4247s0017, Cagra.0998s0005, Cagra.0891s0095, Cagra.3166s0056, Cagra.3501s0170, Cagra.0917s0063, Cagra.4894s0014, Cagra.4222s0009, Cagra.5131s0005, Cagra.1013s0010, Cagra.1043s0003, Cagra.12206s0002, Cagra.0569s0034,
Cagra.0417s0003, Cagra.2515s0023, Cagra.0086s0042, Cagra.1876s0011, Cagra.0964s0008, Cagra.3745s0017, Cagra.0134s0011, Cagra.3467s0033, Cagra.20943s0005, Cagra.2625s0029, Cagra.10304s0013, Cagra.6186s0001, Cagra.4395s0060, Cagra.1209s0016, Cagra.4395s0034, Cagra.0635s0029, Cagra.0926s0071, Cagra.3126s0011, Cagra.1671s0203, Cagra.1968s0157, Cagra.1735s0008, Cagra.3356s0089, Cagra.1645s0005, Cagra.5120s0019, Cagra.0316s0013,
Cagra.1317s0011, Cagra.0914s0001, Cagra.6160s0025, Cagra.2350s0079, Cagra.5641s0005, Cagra.24333s0005, Cagra.1681s0003, Cagra.2552s0026, Cagra.2468s0001, Cagra.6594s0023, Cagra.1562s0034, Cagra.0824s0001, Cagra.15036s0028, Cagra.0917s0072, Cagra.0380s0064, Cagra.1671s0096, Cagra.2236s0005, Cagra.1226s0104, Cagra.2097s0034, Cagra.1891s0016, Cagra.0807s0008, Cagra.2622s0050, Cagra.2625s0022, Cagra.2329s0004, Cagra.1986s0002,
Cagra.0993s0024, Cagra.0050s0098, Cagra.6160s0029, Cagra.1873s0010, Cagra.1062s0020, Cagra.1262s0020, Cagra.1695s0003, Cagra.1822s0069, Cagra.0534s0017, Cagra.3696s0016, Cagra.5627s0006, Cagra.4456s0002, Cagra.4395s0054, Cagra.2238s0018, Cagra.6170s0013, Cagra.0084s0040, Cagra.7242s0001, Cagra.6845s0024, Cagra.5131s0009, Cagra.1655s0045, Cagra.0084s0041, Cagra.2493s0002, Cagra.0352s0031, Cagra.1372s0005, Cagra.0964s0005,
Cagra.3364s0006, Cagra.6160s0015, Cagra.2281s0034, Cagra.2171s0014, Cagra.1415s0010, Cagra.3501s0051, Cagra.3449s0004, Cagra.15822s0009, Cagra.0666s0019, Cagra.1629s0067, Cagra.2374s0064, Cagra.3517s0013, Cagra.12428s0005, Cagra.4348s0010, Cagra.0645s0024, Cagra.1504s0070, Cagra.2515s0039, Cagra.0683s0012, Cagra.6034s0003, Cagra.0686s0009, Cagra.1225s0002, Cagra.0888s0035, Cagra.6251s0003, Cagra.0753s0014, Cagra.1655s0028,
Cagra.0216s0017, Cagra.0316s0001, Cagra.1884s0011, Cagra.0567s0011, Cagra.2961s0021, Cagra.2961s0041, Cagra.0268s0020, Cagra.0698s0023, Cagra.1264s0006, Cagra.2197s0011, Cagra.0026s0043, Cagra.0133s0100, Cagra.0664s0002, Cagra.0056s0003, Cagra.3501s0122, Cagra.0596s0010, Cagra.8193s0003, Cagra.3264s0014, Cagra.6748s0009, Cagra.0056s0021, Cagra.0993s0112, Cagra.1642s0038, Cagra.0147s0040, Cagra.7974s0014, Cagra.3706s0011,
Cagra.0736s0019, Cagra.0787s0012, Cagra.1655s0051, Cagra.12637s0002, Cagra.1249s0004, Cagra.2516s0018, Cagra.3373s0054, Cagra.6133s0017, Cagra.1876s0002, Cagra.0824s0049, Cagra.1822s0066, Cagra.0664s0066, Cagra.2991s0032, Cagra.0917s0065, Cagra.0134s0005, Cagra.8632s0002, Cagra.0876s0035, Cagra.0799s0095, Cagra.0154s0016, Cagra.1078s0018, Cagra.3823s0013, Cagra.1968s0102, Cagra.1822s0037, Cagra.2418s0001, Cagra.0114s0013,
Cagra.4909s0050, Cagra.2515s0074, Cagra.1968s0048, Cagra.0239s0009, Cagra.20869s0003, Cagra.1383s0011, Cagra.1670s0026, Cagra.11598s0007, Cagra.2231s0013, Cagra.3694s0001, Cagra.0612s0042, Cagra.4909s0015, Cagra.2098s0022, Cagra.3325s0004, Cagra.0003s0006, Cagra.2519s0017, Cagra.2310s0003, Cagra.0964s0006, Cagra.2629s0004, Cagra.0664s0004, Cagra.0716s0066, Cagra.9490s0002, Cagra.1301s0007, Cagra.3807s0013, Cagra.0090s0018,
Cagra.2007s0017, Cagra.0133s0101, Cagra.0647s0003, Cagra.1961s0017, Cagra.2179s0016, Cagra.0712s0020, Cagra.8452s0003, Cagra.3373s0017, Cagra.1961s0032, Cagra.1822s0013, Cagra.0622s0008, Cagra.0566s0021, Cagra.4845s0002, Cagra.2175s0044, Cagra.0228s0033, Cagra.6943s0031, Cagra.3418s0004, Cagra.3957s0006, Cagra.0535s0004, Cagra.0483s0017, Cagra.1189s0052, Cagra.0495s0034, Cagra.2197s0021, Cagra.1226s0001, Cagra.2515s0036,
Cagra.1696s0015, Cagra.0133s0018, Cagra.0534s0048, Cagra.5414s0045, Cagra.0210s0004, Cagra.1317s0081, Cagra.1707s0014, Cagra.6942s0016, Cagra.0716s0087, Cagra.2897s0022, Cagra.1033s0014, Cagra.1085s0060, Cagra.5641s0004, Cagra.5198s0008, Cagra.12562s0005, Cagra.2007s0053, Cagra.3262s0016, Cagra.0179s0010, Cagra.6414s0002, Cagra.3527s0050, Cagra.12076s0008, Cagra.1981s0031, Cagra.2350s0031, Cagra.3166s0038, Cagra.0026s0028,
Cagra.4327s0007, Cagra.6652s0004, Cagra.2848s0002, Cagra.0288s0006, Cagra.4290s0018, Cagra.1569s0015, Cagra.7526s0024, Cagra.2481s0013, Cagra.3166s0055, Cagra.0483s0089, Cagra.13960s0005, Cagra.0917s0074, Cagra.24049s0006, Cagra.1300s0011, Cagra.4909s0004, Cagra.1508s0133, Cagra.6845s0021, Cagra.1981s0034, Cagra.1372s0009, Cagra.1597s0015, Cagra.0380s0035, Cagra.4235s0006, Cagra.0894s0004, Cagra.0820s0005, Cagra.1535s0021,
Cagra.1504s0024, Cagra.4091s0021, Cagra.2248s0016, Cagra.0434s0052, Cagra.0114s0078, Cagra.2108s0002, Cagra.0202s0034, Cagra.0147s0052, Cagra.10840s0023, Cagra.0690s0058, Cagra.4909s0009, Cagra.3134s0007, Cagra.3696s0018, Cagra.0897s0020, Cagra.0824s0007, Cagra.1415s0011, Cagra.0932s0014, Cagra.0288s0009, Cagra.3807s0042, Cagra.0007s0003, Cagra.3696s0010, Cagra.10175s0007, Cagra.3745s0019, Cagra.3356s0050, Cagra.2625s0014,
Cagra.12428s0010, Cagra.1443s0003, Cagra.2418s0006, Cagra.0698s0020, Cagra.1148s0012, Cagra.4247s0023, Cagra.0812s0005, Cagra.0077s0003, Cagra.10399s0004, Cagra.4739s0003, Cagra.1535s0015, Cagra.3285s0006, Cagra.0926s0009, Cagra.2151s0007, Cagra.5641s0027, Cagra.0402s0009, Cagra.1508s0024, Cagra.23063s0002, Cagra.4118s0004, Cagra.1033s0006, Cagra.2374s0063, Cagra.4396s0062, Cagra.0288s0011, Cagra.0402s0039, Cagra.0248s0025,
Cagra.1655s0021, Cagra.10427s0016, Cagra.2238s0033, Cagra.2771s0007, Cagra.4408s0005, Cagra.1889s0018, Cagra.2281s0015, Cagra.2171s0015, Cagra.0751s0007, Cagra.2848s0086, Cagra.0050s0023, Cagra.0578s0024, Cagra.1725s0112, Cagra.2306s0004, Cagra.2315s0011, Cagra.1508s0040, Cagra.3675s0008, Cagra.2238s0022, Cagra.1504s0040, Cagra.17591s0001, Cagra.1225s0106, Cagra.1036s0035, Cagra.0799s0040, Cagra.1725s0051, Cagra.2179s0023,
Cagra.0894s0003, Cagra.5954s0011, Cagra.0824s0076, Cagra.0751s0015, Cagra.6133s0021, Cagra.5742s0007, Cagra.3821s0004, Cagra.2238s0093, Cagra.6011s0025, Cagra.4894s0033, Cagra.4006s0024, Cagra.6133s0012, Cagra.0083s0004, Cagra.2961s0038, Cagra.1695s0026, Cagra.5742s0013, Cagra.1194s0018, Cagra.0083s0006, Cagra.9104s0002, Cagra.1365s0066, Cagra.4395s0036, Cagra.0664s0019, Cagra.6624s0007, Cagra.1383s0005, Cagra.0053s0030,
Cagra.2350s0033, Cagra.0897s0015, Cagra.6207s0002, Cagra.2941s0001, Cagra.2387s0004, Cagra.1232s0006, Cagra.1004s0006, Cagra.0268s0018, Cagra.2350s0044, Cagra.3745s0003, Cagra.23907s0005, Cagra.2515s0007, Cagra.6254s0012, Cagra.2636s0028, Cagra.3519s0022, Cagra.0686s0060, Cagra.1036s0020, Cagra.7254s0005, Cagra.0712s0033, Cagra.0605s0079, Cagra.2961s0018, Cagra.0248s0020, Cagra.1917s0004, Cagra.4440s0005, Cagra.1655s0006,
Cagra.0179s0044, Cagra.0844s0027, Cagra.0824s0030, Cagra.0664s0084, Cagra.6122s0003, Cagra.1725s0054, Cagra.0568s0213, Cagra.0909s0029, Cagra.0007s0036, Cagra.0925s0023, Cagra.0338s0019, Cagra.1305s0004, Cagra.3528s0009, Cagra.0664s0083, Cagra.1157s0003, Cagra.6011s0013, Cagra.10726s0007, Cagra.2471s0055, Cagra.3126s0003, Cagra.1595s0030, Cagra.2675s0013, Cagra.0844s0048, Cagra.0570s0030, Cagra.1062s0059, Cagra.1393s0001,
Cagra.2468s0004, Cagra.1261s0014, Cagra.4237s0006, Cagra.3501s0161, Cagra.4395s0177, Cagra.1889s0019, Cagra.5118s0010, Cagra.5641s0058, Cagra.1876s0003, Cagra.1036s0071, Cagra.0147s0020, Cagra.1036s0057, Cagra.2662s0006, Cagra.0154s0003, Cagra.1744s0002, Cagra.2925s0023, Cagra.3132s0007, Cagra.4627s0004, Cagra.2231s0020, Cagra.7355s0004, Cagra.0007s0066, Cagra.7234s0003, Cagra.0578s0022, Cagra.5588s0008, Cagra.20992s0002,
Cagra.0179s0041, Cagra.5679s0002, Cagra.19594s0002, Cagra.0316s0012, Cagra.0096s0080, Cagra.0053s0023, Cagra.1225s0093, Cagra.0167s0010, Cagra.0363s0006, Cagra.0686s0063, Cagra.1822s0090, Cagra.2991s0038, Cagra.0922s0010, Cagra.3628s0011, Cagra.0495s0037, Cagra.0844s0037, Cagra.3467s0012, Cagra.1365s0110, Cagra.2776s0004, Cagra.6011s0011, Cagra.0808s0020, Cagra.10304s0010, Cagra.1632s0028, Cagra.4082s0031, Cagra.0917s0058,
Cagra.0316s0065, Cagra.0380s0016, Cagra.6254s0017, Cagra.3366s0020
